L-valine degradation in Penaeus vannamei

Class: Amino-acid degradation. Proteins placed by automatic annotation (unreviewed entries).

Member: 3-hydroxyisobutyryl-CoA hydrolase (EC 3.1.2.4). Genes: C7M84_025410 (A0A3R7QX48)
  3-hydroxy-2-methylpropanoyl-CoA + H2O = 3-hydroxy-2-methylpropanoate + CoA + H(+) [RHEA:20888]
